Organism: Tranquillimonas alkanivorans. Proteins placed by automatic annotation (unreviewed entries).

Sub-pathway: acetoacetate from (S)-3-hydroxy-3-methylglutaryl-CoA
Step 1 of 1: hydroxymethylglutaryl-CoA lyase (EC 4.1.3.4). Genes: SAMN04488047_13015 (A0A1I5VFG0)
  (3S)-3-hydroxy-3-methylglutaryl-CoA = acetoacetate + acetyl-CoA [RHEA:24404]

Pathway: (S)-3-hydroxy-3-methylglutaryl-CoA degradation (metabolic intermediate metabolism) in Tranquillimonas alkanivorans.
